Organism: Sphingobacterium lactis. Proteins placed by automatic annotation (unreviewed entries).

Sub-pathway: pyridoxal 5'-phosphate from pyridoxine 5'-phosphate
Step 1 of 1: pyridoxal 5'-phosphate synthase (EC 1.4.3.5). Genes: pdxH (SAMN05421877_11758, A0A1H6CPN1)
  pyridoxine 5'-phosphate + O2 = pyridoxal 5'-phosphate + H2O2 [RHEA:15149]
  pyridoxamine 5'-phosphate + O2 + H2O = pyridoxal 5'-phosphate + H2O2 + NH4(+) [RHEA:15817]

Pathway: pyridoxal 5'-phosphate salvage (cofactor metabolism) in Sphingobacterium lactis.
